Carnitine metabolism in Pararhizobium antarcticum

Class: Amine and polyamine metabolism. Proteins placed by automatic annotation (unreviewed entries).

Member: carnitine 3-dehydrogenase (EC 1.1.1.108). Genes: AX760_18990 (A0A657LSP0)
  carnitine + NAD(+) = 3-dehydrocarnitine + NADH + H(+) [RHEA:19265]
